# Thyroid hormone signaling pathway - Phocoena phocoena (harbor porpoise)
KEGG pathway pphc04919
Organism: Phocoena phocoena (harbor porpoise) (Eukaryotes > Animals > Mammals > Artiodactyla)
Projected from a reference pathway through KEGG orthologs, so not all of it need apply to this organism.
Only part of this genome's gene assignments is listed here.
Class: Organismal Systems > Endocrine system

The thyroid hormones (THs) are important regulators of growth, development and metabolism. The action of TH is mainly mediated by T3 (3,5,3'-triiodo-L-thyronine). Thyroid hormones, L-thyroxine (T4) and T3 enter the cell through transporter proteins. Although the major form of TH in the blood is T4, it is converted to the more active hormone T3 within cells. T3 binds to nuclear thyroid hormone receptors (TRs), which functions as a ligand-dependent transcription factor and controls the expression of target genes (genomic action). Nongenomic mechanisms of action is initiated at the integrin receptor. The plasma membrane alpha(v)beta(3)-integrin has distinct binding sites for T3 and T4. One binding site binds only T3 and activates the phosphatidylinositol 3-kinase (PI3K) pathway. The other binding site binds both T3 and T4 and activates the ERK1/2 MAP kinase pathway.

Interactions and regulation (reference wiring, genes placed by orthology)
  Key: -> activation, -| inhibition, => induced expression, =| repressed expression, --- binding, -+- dissociation, ..> indirect effect, -/- lost interaction, ... state change.
  Triiodothyronine -> the complex of ITGB3 + ITGAV
  the complex of ITGB3 + ITGAV -> PLCB2 group (PLCB2, PLCB3, PLCB1, PLCB4, PLCD4, PLCD1, PLCD3, PLCE1, PLCG1, PLCG2, PLCZ1); HRAS/KRAS/NRAS (indirect effect)
  HRAS/KRAS/NRAS -> RAF1
  RAF1 -> MAP2K1/MAP2K2 (phosphorylation)
  MAP2K1/MAP2K2 -> MAPK1/MAPK3 (phosphorylation)
  MAPK1/MAPK3 -> STAT1; TP53; ESR1; THRB (phosphorylation)
  MAPK1/MAPK3 -> ATP1A2 group (ATP1A2, ATP1A1, ATP1A3, ATP1B3, ATP1B2, ATP1B1, ATP1B4, FXYD2, 136121093 [ATP1A])
  PLCB2 group -> D-myo-Inositol 1,4,5-trisphosphate; Diacylglycerol
  Diacylglycerol -> PRKCA/PRKCB/PRKCG
  PRKCA/PRKCB/PRKCG -> MAPK1/MAPK3 (indirect effect)
  PRKCA/PRKCB/PRKCG -> SLC9A1 (phosphorylation)
  3',5'-Cyclic AMP -> PRKACA/PRKACB
  PRKACA/PRKACB -> MAP2K1/MAP2K2
  the complex of NCOR1 + SIN3A + HDAC2/HDAC1/HDAC3 --- the complex of THRB + RXRA/RXRB/RXRG
  Triiodothyronine --- THRB
  Thyroxine -> the complex of ITGB3 + ITGAV
  Calcium cation -> PRKCA/PRKCB/PRKCG
  the complex of KAT2B/KAT2A + NCOA1/NCOA2/NCOA3 + EP300/CREBBP --- the complex of THRB + RXRA/RXRB/RXRG
  the complex of MED12L group (MED12L, MED12, MED13L, MED13, MED14, MED16, MED17, MED24, MED27, MED30) + MED1 + MED12L group --- the complex of THRB + RXRA/RXRB/RXRG
  Triiodothyronine -> the complex of ITGB3 + ITGAV
  the complex of ITGB3 + ITGAV -> SRC
  SRC -> PIK3CB group (PIK3CB, PIK3CA, PIK3CD, PIK3R1, PIK3R2, PIK3R3) (phosphorylation)
  PIK3CB group -> ATP1A2 group (indirect effect)
  PIK3CB group -> Phosphatidylinositol-3,4,5-trisphosphate
  PIK3CB group => RCAN2; HIF1A (indirect effect)
  Phosphatidylinositol-3,4,5-trisphosphate -> AKT1/AKT3/AKT2
  AKT1/AKT3/AKT2 -> MDM2; TBC1D4; PFKFB2 (phosphorylation)
  AKT1/AKT3/AKT2 -| GSK3B; TSC2; BAD; FOXO1; CASP9 (phosphorylation)
  TSC2 -| RHEB
  RHEB -> MTOR
  GSK3B -| CTNNB1 (phosphorylation)
  MDM2 -| TP53
  HIF1A => SLC2A1; PFKP/PFKL/PFKM
  THRB => CCND1; GATA4; RCAN1; HIF1A; MYC; ATP2A2/ATP2A1/ATP2A3; PLN; WNT4; CTNNB1
  THRB -> PIK3CB group
  PDPK1 -> AKT1/AKT3/AKT2

Genes
  WNT4 (136131787): wingless-type MMTV integration site family, member 4 [K00408]
  PFKP (136118593): 6-phosphofructokinase 1 [K00850; EC 2.7.1.11]
  PFKL (136122939): 6-phosphofructokinase 1 [K00850; EC 2.7.1.11]
  PFKM (136130381): 6-phosphofructokinase 1 [K00850; EC 2.7.1.11]
  PIK3CB (136121894): phosphatidylinositol-4,5-bisphosphate 3-kinase catalytic subunit alpha/beta/delta [K00922; EC 2.7.1.153]
  PIK3CA (136122218): phosphatidylinositol-4,5-bisphosphate 3-kinase catalytic subunit alpha/beta/delta [K00922; EC 2.7.1.153]
  PIK3CD (136137001): phosphatidylinositol-4,5-bisphosphate 3-kinase catalytic subunit alpha/beta/delta [K00922; EC 2.7.1.153]
  PLCG1 (136135729): phosphatidylinositol phospholipase C, gamma-1 [K01116; EC 3.1.4.11]
  FXYD2 (136126782): sodium/potassium-transporting ATPase subunit gamma (FXYD domain-containing ion transport regulator 2) [K01538]
  ATP1A2 (136120407): sodium/potassium-transporting ATPase subunit alpha [K01539; EC 7.2.2.13]
  136121093: sodium/potassium-transporting ATPase subunit alpha [K01539; EC 7.2.2.13]
  ATP1A1 (136134762): sodium/potassium-transporting ATPase subunit alpha [K01539; EC 7.2.2.13]
  ATP1A3 (136140434): sodium/potassium-transporting ATPase subunit alpha [K01539; EC 7.2.2.13]
  ATP1B3 (136122391): sodium/potassium-transporting ATPase subunit beta [K01540]
  ATP1B2 (136138239): sodium/potassium-transporting ATPase subunit beta [K01540]
  ATP1B1 (136139036): sodium/potassium-transporting ATPase subunit beta [K01540]
  ATP1B4 (136142533): sodium/potassium-transporting ATPase subunit beta [K01540]
  DIO1 (136127963): type I thyroxine 5'-deiodinase [K01562; EC 1.21.99.4]
  CTNNB1 (136129187): catenin beta 1 [K02105]
  BAD (136126550): Bcl-2-antagonist of cell death [K02158]
  NOTCH1 (136124746): Notch 1 [K02599]
  PIK3R1 (136120986): phosphoinositide-3-kinase regulatory subunit alpha/beta/delta [K02649]
  PIK3R2 (136121133): phosphoinositide-3-kinase regulatory subunit alpha/beta/delta [K02649]
  PIK3R3 (136139988): phosphoinositide-3-kinase regulatory subunit alpha/beta/delta [K02649]
  PRKCA (136138678): classical protein kinase C alpha type [K02677; EC 2.7.11.13]
  HRAS (136127647): GTPase HRas [K02833]
  GSK3B (136122492): glycogen synthase kinase 3 beta [K03083; EC 2.7.11.26]
  PRKACA (136120671): protein kinase A [K04345; EC 2.7.11.11]
  PRKACB (136126694): protein kinase A [K04345; EC 2.7.11.11]
  RAF1 (136129277): RAF proto-oncogene serine/threonine-protein kinase [K04366; EC 2.7.11.1]
  MAP2K1 (136118026): mitogen-activated protein kinase kinase 1 [K04368; EC 2.7.12.2]
  MAP2K2 (136120576): mitogen-activated protein kinase kinase 2 [K04369; EC 2.7.12.2]
  MAPK1 (136133325): mitogen-activated protein kinase 1/3 [K04371; EC 2.7.11.24]
  MAPK3 (136134400): mitogen-activated protein kinase 1/3 [K04371; EC 2.7.11.24]
  MYC (136136833): Myc proto-oncogene protein [K04377]
  CASP9 (136125176): caspase 9 [K04399; EC 3.4.22.62]
  TP53 (136138321): tumor protein p53 [K04451]
  AKT1 (136118632): RAC serine/threonine-protein kinase [K04456; EC 2.7.11.1]
  AKT3 (136136354): RAC serine/threonine-protein kinase [K04456; EC 2.7.11.1]
  AKT2 (136141045): RAC serine/threonine-protein kinase [K04456; EC 2.7.11.1]
  EP300 (136130599): E1A/CREB-binding protein [K04498; EC 2.3.1.48]
  CREBBP (136135641): E1A/CREB-binding protein [K04498; EC 2.3.1.48]
  CCND1 (136126616): G1/S-specific cyclin-D1 [K04503]
  NCOR1 (136138460): nuclear receptor co-repressor 1 [K04650]
  BMP4 (136119115): (RefSeq) bone morphogenetic protein 4 isoform X1 [K04662]
  ACTB (136134336): actin beta/gamma 1 [K05692]
  ACTG1 (136138031): actin beta/gamma 1 [K05692]
  SRC (136134900): tyrosine-protein kinase Src [K05704; EC 2.7.10.2]
  SLC9A1 (136119870): solute carrier family 9 (sodium/hydrogen exchanger), member 1 [K05742]
  PLN (136132287): phospholamban [K05852]
  ATP2A2 (136132748): P-type Ca2+ transporter type 2A [K05853; EC 7.2.2.10]
  ATP2A1 (136134554): P-type Ca2+ transporter type 2A [K05853; EC 7.2.2.10]
  ATP2A3 (136139151): P-type Ca2+ transporter type 2A [K05853; EC 7.2.2.10]
  PLCD4 (136125680): phosphatidylinositol phospholipase C, delta [K05857; EC 3.1.4.11]
  PLCD1 (136128896): phosphatidylinositol phospholipase C, delta [K05857; EC 3.1.4.11]
  PLCD3 (136138178): phosphatidylinositol phospholipase C, delta [K05857; EC 3.1.4.11]
  PLCB2 (136119099): phosphatidylinositol phospholipase C, beta [K05858; EC 3.1.4.11]
  PLCB3 (136127414): phosphatidylinositol phospholipase C, beta [K05858; EC 3.1.4.11]
  PLCB1 (136134846): phosphatidylinositol phospholipase C, beta [K05858; EC 3.1.4.11]
  PLCB4 (136135183): phosphatidylinositol phospholipase C, beta [K05858; EC 3.1.4.11]
  PLCG2 (136140438): phosphatidylinositol phospholipase C, gamma-2 [K05859; EC 3.1.4.11]
  PLCE1 (136135899): phosphatidylinositol phospholipase C, epsilon [K05860; EC 3.1.4.11]
  PLCZ1 (136130784): phosphatidylinositol phospholipase C, zeta [K05861; EC 3.1.4.11]
  KAT2B (136122659): histone acetyltransferase [K06062; EC 2.3.1.48]
  KAT2A (136138362): histone acetyltransferase [K06062; EC 2.3.1.48]
  HDAC2 (136131750): histone deacetylase 1/2 [K06067; EC 3.5.1.98]
  HDAC1 (136132039): histone deacetylase 1/2 [K06067; EC 3.5.1.98]
  PDPK1 (136134652): 3-phosphoinositide dependent protein kinase-1 [K06276; EC 2.7.11.1]
  ITGAV (136126124): integrin alpha V [K06487]
  ITGB3 (136138537): integrin beta 3 [K06493]
  MDM2 (136130714): E3 ubiquitin-protein ligase Mdm2 [K06643; EC 2.3.2.27]
  FOXO1 (136137478): forkhead box protein O1 [K07201]
  MTOR (136123072): serine/threonine-protein kinase mTOR [K07203; EC 2.7.11.1]
  TSC2 (136135135): tuberous sclerosis 2 [K07207]
  RHEB (136127874): Ras homolog enriched in brain [K07208]
  SLC2A1 (136120150): MFS transporter, SP family, solute carrier family 2 (facilitated glucose transporter), member 1 [K07299]
  DIO3 (136118971): thyroxine 5-deiodinase [K07754; EC 1.21.99.3]
  KRAS (136130334): GTPase KRas [K07827]
  NRAS (136125894): GTPase NRas [K07828]
  SLC16A10 (136132167): MFS transporter, MCT family, solute carrier family 16 (monocarboxylic acid transporters), member 10 [K08187]
  HIF1A (136117888): hypoxia-inducible factor 1 alpha [K08268]
  THRB (136122954): thyroid hormone receptor beta [K08362]
  RXRA (136124977): retinoid X receptor alpha [K08524]
  RXRB (136130014): retinoid X receptor beta [K08525]
  RXRG (136135707): retinoid X receptor gamma [K08526]
  ESR1 (136131778): estrogen receptor alpha [K08550]
  SLCO1C1 (136130371): solute carrier organic anion transporter family, member 1C [K08747]
  NCOA1 (136133878): nuclear receptor coactivator 1 [K09101; EC 2.3.1.48]
  GATA4 (136124309): GATA-binding protein 4 [K09183]
  STAT1 (136126109): signal transducer and activator of transcription 1 [K11220]
  NCOA2 (136136995): nuclear receptor coactivator 2 [K11255]
  NCOA3 (136135683): nuclear receptor coactivator 3 [K11256; EC 2.3.1.48]
  HDAC3 (136121493): histone deacetylase 3 [K11404; EC 3.5.1.98]
  SIN3A (136117964): paired amphipathic helix protein Sin3a [K11644]
  MED17 (136126842): mediator of RNA polymerase II transcription subunit 17 [K15133]
  MED30 (136137238): mediator of RNA polymerase II transcription subunit 30 [K15143]
  MED1 (136138030): mediator of RNA polymerase II transcription subunit 1 [K15144]
  MED14 (136142452): mediator of RNA polymerase II transcription subunit 14 [K15156]
  MED16 (136121321): mediator of RNA polymerase II transcription subunit 16 [K15159]
  MED12L (136121948): mediator of RNA polymerase II transcription subunit 12 [K15162]
  MED12 (136142131): mediator of RNA polymerase II transcription subunit 12 [K15162]
  MED13L (136132681): mediator of RNA polymerase II transcription subunit 13 [K15164]
  MED13 (136138204): mediator of RNA polymerase II transcription subunit 13 [K15164]
  MED24 (136138863): mediator of RNA polymerase II transcription subunit 24 [K15167]
  MED27 (136124231): mediator of RNA polymerase II transcription subunit 27 [K15170]
  RCAN1 (136121903): calcipressin-1 [K17901]
  TBC1D4 (136137442): TBC1 domain family member 4 [K17902]
  RCAN2 (136128816): calcipressin-2 [K17903]
  DIO2 (136118699): type II thyroxine 5'-deiodinase [K17904; EC 1.21.99.4]
  PFKFB2 (136139618): 6-phosphofructo-2-kinase / fructose-2,6-biphosphatase 2 [K19029; EC 2.7.1.105, 3.1.3.46]
  PRKCB (136134693): classical protein kinase C beta type [K19662; EC 2.7.11.13]
  PRKCG (136141461): classical protein kinase C gamma type [K19663; EC 2.7.11.13]
  NOTCH2 (136125854): Notch 2 [K20994]
  NOTCH3 (136121550): Notch 3 [K20995]
  NOTCH4 (136130053): Notch 4 [K20996]
